A KEGG organism pathway
Organism: Glaciimonas sp. PAMC28666 (Prokaryotes > Bacteria > Betaproteobacteria > Glaciimonas)
Genes are placed on KEGG's reference pathway by orthology. The organism may not use every step.

Genes
rpoB (JQN73_09880): DNA-directed RNA polymerase subunit beta [K03043; EC 2.7.7.6]
rpoC (JQN73_09885): DNA-directed RNA polymerase subunit beta' [K03046; EC 2.7.7.6]
rpoA (JQN73_10055): DNA-directed RNA polymerase subunit alpha [K03040; EC 2.7.7.6]
JQN73_00995: DNA-directed RNA polymerase subunit omega [K03060; EC 2.7.7.6]

The pathway described above: RNA polymerase - Glaciimonas sp. PAMC28666
KEGG pathway glc03020
Class: Genetic Information Processing > Transcription
